EMBL GEMs Actinomyces hordeovulneris DSM 20732, a genome-scale metabolic model of Actinomyces hordeovulneris DSM 20732: subsystems with one or two reactions
The model file names no subsystems; reactions are grouped by the subsystem or pathway that their identifiers have in BiGG, VMH, KEGG or MetaCyc, so a group may be only a fragment of its pathway.

Tyrosine metabolism
1. 5 carboxymethyl 2 hydroxymuconate delta isomerase, EC 5.3.3.10
   5-Carboxymethyl-2-hydroxymuconate → 5-Carboxy-2-oxohept-3-enedioate  (cytosol)
2. 2-hydroxyhepta-2,4-diene-1,7-dioate isomerase
   2-Hydroxyhepta-2-4-dienedioate ⇌ 2-Oxohept-3-ene-1,7-dioate  (cytosol)
   Genes: WP_073824679.1

Aminosugars metabolism
1. Phosphoacetylglucosamine mutase, EC 5.4.2.3
   N-Acetyl-D-glucosamine 6-phosphate ⇌ N-Acetyl-D-glucosamine 1-phosphate  (cytosol)
   Genes: WP_073822491.1

IMP Biosynthesis
1. Phosphoribosylaminoimidazole carboxylase, EC 4.1.1.21
   5-amino-1-(5-phospho-D-ribosyl)imidazole + CO2 ⇌ 5-amino-1-(5-phospho-D-ribosyl)imidazole-4-carboxylate + H+  (cytosol)
   Genes: WP_073823977.1 and WP_073824129.1

TCA cycle
1. Pyruvate dehydrogenase (dihydrolipoamide dehydrogenase) reversible, EC 1.8.1.4
   NAD+ + Dihydrolipoamide → H+ + NADH + Lipoamide  (cytosol)
2. Oxoglutarate dehydrogenase (lipoamide), EC 1.2.4.2
   2-Oxoglutarate + H+ + Lipoamide ⇌ CO2 + S Succinyldihydrolipoamide  (cytosol)

Glycerolipid metabolism
1. Alcohol dehydrogenase  glycerol  NADP, EC 1.1.1.72
   D-Glyceraldehyde + H+ + NADPH → Glycerol + NADP+  (cytosol)
   Genes: WP_073824570.1 or WP_073824733.1 or WP_084542590.1

Redox Metabolism
1. Aldehyde dehydrogenase  formaldehyde  NAD, EC 1.2.1.46
   Formaldehyde + H2O + NAD+ → Formate + 2 H+ + NADH  (cytosol)
   Genes: WP_073823013.1
2. CYTBD2
   2 H+ [cytosol] + Menaquinol 8 [cytosol] + 0.5 O2 [cytosol] → H2O [cytosol] + Menaquinone 8 [cytosol] + 2 H+ [extracellular space]
   Genes: WP_073824427.1 and WP_073824430.1 and WP_073824432.1 and WP_073824434.1

Methylglyoxal Metabolism
1. Methylglyoxal synthase, EC 4.2.3.3
   Dihydroxyacetone phosphate → Methylglyoxal + Phosphate  (cytosol)
   Genes: WP_073825296.1 (can also be spontaneous)
2. Aldose reductase (methylglyoxal), EC 1.1.1.-
   H+ + Methylglyoxal + NADPH → Acetol + NADP+  (cytosol)
   Genes: WP_073824733.1 or WP_073825947.1

Ubiquinone Biosynthesis
1. S-adenosylmethione:2-demthylmenaquinone methyltransferase (menaquinone 8)
   2-Demethylmenaquinone 8 + S-Adenosyl-L-methionine + H+ → S-Adenosyl-L-homocysteine + Menaquinol 8  (cytosol)
   Genes: WP_073822240.1

Carbohydrates and related molecules
1. Arabinose reductase, EC 1.1.1.2, 1.1.1.21
   L-Arabinose + H+ + NADPH ⇌ NADP+ + L Arabinitol  (cytosol)
   Genes: WP_073824733.1
2. Methyl cis aconitase
   2-Methylcitrate ⇌ Methylisocitrate  (cytosol)

Nitrogen metabolism
1. Carbamate kinase, EC 2.7.2.2
   ATP + CO2 + Ammonium ⇌ ADP + Carbamoyl phosphate + 2 H+  (cytosol)
   Genes: WP_073825587.1
2. Carboxylic acid dissociation
   CO2 + H2O ⇌ Carbonic acid  (cytosol)
   Genes: WP_084542810.1

Membrane bioenergetics
1. Menaquinol oxidase  71 protons
   2 H+ [cytosol] + 0.5 O2 [cytosol] + Menaquinol 7 [cytosol] → H2O [cytosol] + 2 H+ [extracellular space] + Menaquinone 7 [cytosol]
2. NADH dehydrogenase  Menaquinone 7  no proton
   H+ + NADH + Menaquinone 7 → NAD+ + Menaquinol 7  (cytosol)
   Genes: WP_073822869.1 or WP_073825917.1

Nucleotides
1. Adenylate kinase
   CTP + DCMP ⇌ CDP + DCDP  (cytosol)

Pyrimidine metabolism
1. DCTP deaminase, EC 3.5.4.13
   CTP + H+ + H2O → Ammonium + UTP  (cytosol)
   Genes: WP_073825476.1

Purine metabolism
1. Deoxyguanosine kinase, EC 2.7.1.113, 2.7.1.145, 2.7.1.74
   ATP + Deoxyguanosine → ADP + DGMP + H+  (cytosol)
2. Nucleoside diphosphate kinase  ATPIDP, EC 2.7.4.6
   ATP + IDP → ADP + ITP  (cytosol)
   Genes: WP_073823632.1

UTP/CTP de novo Synthesis
1. DHORD3, EC 1.3.3.1
   (S)-Dihydroorotate + Menaquinone 6 ⇌ Orotate + Menaquinol 6  (cytosol)
   Genes: WP_073825945.1

Fatty Acid Degradation
1. Fatty acid  CoA ligase  tetradecanoate
   ATP + CoA + Tetradecanoate (n-C14:0) → AMP + Diphosphate + Tetradecanoyl-CoA (n-C14:0CoA)  (cytosol)
   Genes: WP_073824524.1 or WP_073824525.1

Energy Metabolism
1. Menaquinone:FAD oxidoreductase
   FADH2 + Menaquinone 8 → FAD + Menaquinol 8  (cytosol)
2. Ferredoxin NADPH linked hydrogenase
   2 H2 + NADP+ + Ferredoxin (oxidized form 4:2) ⇌ 3 H+ + NADPH + Ferredoxin (reduced form 4:2)  (cytosol)

Respiratory chain
1. FADOX
   FADH2 + Menaquinone 6 → FAD + Menaquinol 6  (cytosol)

Fatty acid synthesis
1. Fatty acid biosynthesis (n-C12:0)
   Decanoyl-ACP (n-C10:0ACP) + 3 H+ + Malonyl-[acyl-carrier protein] + 2 NADPH → Acyl carrier protein + CO2 + Dodecanoyl-ACP (n-C12:0ACP) + H2O + 2 NADP+  (cytosol)
2. Fatty acid biosynthesis (n-C20:0)
   3 H+ + Malonyl-[acyl-carrier protein] + 2 NADPH + Octadecanoyl-ACP (n-C18:0ACP) → Acyl carrier protein + CO2 + H2O + 2 NADP+ + Eicosanoyl-ACP (n-C20:0)  (cytosol)

Fructose and mannose metabolism
1. D Fructose 1 phosphate D glyceraldehyde 3 phosphate lyase, EC 4.1.2.13
   D-Fructose 1-phosphate ⇌ Dihydroxyacetone phosphate + D-Glyceraldehyde  (cytosol)
   Genes: WP_073825898.1

Glutamate metabolism
1. Glutaminase, EC 6.3.5.5
   L-Glutamine + H2O → L-Glutamate + Ammonium  (cytosol)
   Genes: WP_073825624.1
2. Glutamate dehydrogenase (NADP), EC 1.4.1.4
   L-Glutamate + H2O + NADP+ ⇌ 2-Oxoglutarate + H+ + NADPH + Ammonium  (cytosol)
   Genes: WP_073826001.1

Glycine, serine, alanine, and threonine metabolism
1. Glycine C acetyltransferase  irreversible, EC 2.3.1.37
   L-2-Amino-3-oxobutanoate + CoA → Acetyl-CoA + Glycine  (cytosol)
   Genes: WP_073826308.1
2. HSDx, EC 1.1.1.3
   L-Homoserine + NAD+ ⇌ L-Aspartate 4-semialdehyde + H+ + NADH  (cytosol)
   Genes: WP_073824319.1

Butanoate metabolism
1. HCO3 equilibration reaction, EC 4.2.1.1
   CO2 + H2O ⇌ H+ + Bicarbonate  (cytosol)
   Genes: WP_084542810.1 (can also be spontaneous)

Channel-type facilitator
1. Potassium transport out via proton antiport
   Potassium [cytosol] + H+ [extracellular space] → H+ [cytosol] + Potassium [extracellular space]
   Genes: WP_073824686.1 or WP_073824689.1 or WP_073824690.1

Starch and sucrose metabolism
1. Alpha glucosidase, EC 3.2.1.20
   H2O + Maltose → 2 D-Glucose  (cytosol)
   Genes: WP_073823461.1

Vitamins and Cofactor Biosynthesis
1. 2C-methyl-D-erythritol 2,4 cyclodiphosphate dehydratase
   2-C-methyl-D-erythritol 2,4-cyclodiphosphate + H+ + Ferredoxin (reduced form 4:2) → 1-hydroxy-2-methyl-2-(E)-butenyl 4-diphosphate + H2O + Ferredoxin (oxidized form 4:2)  (cytosol)
   Genes: WP_073823695.1
2. Phosphopantothenate-cysteine ligase, EC 6.3.2.5
   D-4'-Phosphopantothenate + CTP + L-Cysteine → N-((R)-4-Phosphopantothenoyl)-L-cysteine + CDP + H+ + Phosphate  (cytosol)
   Genes: WP_084542565.1

Inositol phosphate metabolism
1. Myo Inositol 1 phosphate synthase, EC 5.5.1.4
   D-Glucose 6-phosphate → 1D-myo-Inositol 1-phosphate  (cytosol)
   Genes: WP_073822272.1 or WP_073826345.1

Nicotinate and nicotinamide metabolism
1. NAPRTase, EC 2.4.2.11
   H+ + Nicotinate + 5-Phospho-alpha-D-ribose 1-diphosphate → Nicotinate D-ribonucleotide + Diphosphate  (cytosol)
   Genes: WP_073824236.1

Biomass and maintenance functions
1. Nucleoside-triphosphatase (ATP), EC 3.6.4.9
   ATP + H2O → ADP + H+ + Phosphate  (cytosol)
   Genes: WP_073824293.1 or WP_073824748.1 or WP_084542681.1
2. ATP maintenance requirement, EC 3.6.1.15, 3.6.1.3, 3.6.1.5
   ATP + H2O → ADP + H+ + Phosphate  (cytosol)
   Genes: none (spontaneous)

Nitrite metabolism
1. NTRARz
   Nitrate + Reduced thioredoxin → H2O + Nitrite + Oxidized thioredoxin  (cytosol)
   Genes: WP_073823033.1

Folate biosynthesis
1. PABB, EC 2.6.1.85
   Chorismate + Ammonium → 4-amino-4-deoxychorismate + H2O  (cytosol)
   Genes: WP_073825624.1

Gluconeogenesis
1. Pyruvate dehydrogenase (lipoamide), EC 1.2.4.1
   H+ + Pyruvate + Lipoamide → CO2 + S-Acetyldihydrolipoamide  (cytosol)
   Genes: WP_073825692.1 and WP_073825694.1
2. Pyruvate dehydrogenase (dihydrolipoamide) reversible, EC 2.3.1.12
   CoA + S-Acetyldihydrolipoamide ⇌ Acetyl-CoA + Dihydrolipoamide  (cytosol)

Propanoate metabolism
1. Propionyl-CoA carboxylase, EC 6.4.1.3
   ATP + Bicarbonate + Propanoyl-CoA → ADP + H+ + (S)-Methylmalonyl-CoA + Phosphate  (cytosol)

CoA Biosynthesis
1. 4'-Phosphopantothenate:L-cysteine ligase, EC 6.3.2.5
   D-4'-Phosphopantothenate + ATP + L-Cysteine → N-((R)-4-Phosphopantothenoyl)-L-cysteine + AMP + H+ + Diphosphate  (cytosol)
   Genes: WP_084542565.1

Amino acids and related molecules
1. Phosphoribosyl AMP cyclohydrolase, EC 3.5.4.19
   H+ + H2O + 1-(5-Phosphoribosyl)-AMP → 1-(5-Phosphoribosyl)-5-[(5-phosphoribosylamino)methylideneamino]imidazole-4-carboxamide  (cytosol)
   Genes: WP_073822896.1

Cofactor Metabolism
1. SHCHCS
   Isochorismate + Succinic semialdehyde → 2-Succinyl-6-hydroxy-2,4-cyclohexadiene-1-carboxylate + Pyruvate  (cytosol)
   Genes: WP_073822231.1

Glycogen and sucrose metabolism
1. Sucrose phosphate synthase, EC 2.4.1.14
   D-Fructose 6-phosphate + UDPglucose → H+ + Sucrose 6-phosphate + UDP  (cytosol)
   Genes: WP_073822811.1

Oxidoreduction of electron transfer metabolites
1. Succinyl-coA reductase (NADPH), EC 1.2.1.76
   H+ + NADPH + Succinyl-CoA ⇌ CoA + NADP+ + Succinic semialdehyde  (cytosol)

Cofactor and Prosthetic Group Metabolism
1. Hydrogen peroxide reductase (thioredoxin), EC 1.11.1.16
   Hydrogen peroxide + Reduced thioredoxin → 2 H2O + Oxidized thioredoxin  (cytosol)
   Genes: (WP_073824243.1 and WP_073825390.1) or (WP_073824243.1 and WP_073826439.1)

Tryptophan metabolism
1. Tryptophan transaminase, EC 2.6.1.27
   2-Oxoglutarate + L-Tryptophan ⇌ L-Glutamate + Indolepyruvate  (cytosol)
   Genes: WP_073824070.1 or WP_073824618.1 or WP_073825035.1

Aminosugar metabolism
1. UDP-N-acetyl-D-glucosamine 2-epimerase (Hydrolysis), EC 5.1.3.7
   H2O + UDP-N-acetyl-D-glucosamine → N-Acetyl-D-mannosamine + H+ + UDP  (cytosol)
   Genes: WP_073823938.1